One subsystem of AGORA2 Polynesia massiliensis MS3, a genome-scale metabolic model of Polynesia massiliensis MS3, version 2.01: 6 reactions and 9 genes.
Reactions are grouped by the subsystem they have in other AGORA2 strains.

1. Glyoxylate Oxidase
   glyoxylate + H2O + NAD+ -> 2 H+ + NADH + oxalate(2-)  (cytoplasm)
   Genes: Polynesia_massiliensis_MS3.RAST.CDS.696 or Polynesia_massiliensis_MS3.RAST.CDS.2748

2. lacaldehyde reductase (S-propane-1,2-diol forming), EC 1.1.1.77
   H+ + (S)-lactaldehyde + NADH <-> (S)-propane-1,2-diol + NAD+  (cytoplasm)
   Genes: Polynesia_massiliensis_MS3.RAST.CDS.2745

3. Phosphoglycolate Phosphatase, EC 3.1.3.18
   2-phosphonatoglycolate(3-) + H2O -> glycolate + phosphate  (cytoplasm)
   Genes: Polynesia_massiliensis_MS3.RAST.CDS.5556 or Polynesia_massiliensis_MS3.RAST.CDS.3605 or Polynesia_massiliensis_MS3.RAST.CDS.3606

4. L(+)-tartrate dehydratase, EC 4.2.1.32
   L-tartrate -> H2O + Oxaloacetate  (cytoplasm)
   Genes: Polynesia_massiliensis_MS3.RAST.CDS.1905 or Polynesia_massiliensis_MS3.RAST.CDS.1904

5. tartronate semialdehyde reductase irreversible
   2-Hydroxy-3-oxopropanoate + H+ + NADH -> D-glycerate + NAD+  (cytoplasm)
   Genes: Polynesia_massiliensis_MS3.RAST.CDS.7230

6. tartronate semialdehyde reductase, NADP, EC 1.1.1.60
   2-Hydroxy-3-oxopropanoate + H+ + NADPH <-> D-glycerate + NADP+  (cytoplasm)
   Genes: Polynesia_massiliensis_MS3.RAST.CDS.7230

Subsystem: Glyoxylate and dicarboxylate metabolism